Glycolysis in Methanospirillum lacunae

Class: Carbohydrate degradation. Proteins placed by automatic annotation (unreviewed entries).

Sub-pathway: D-glyceraldehyde 3-phosphate and glycerone phosphate from D-glucose
Step 2 of 4: glucose-6-phosphate isomerase (EC 5.3.1.9). Genes: DK846_08380 (A0A2V2N9Q0)
  alpha-D-glucose 6-phosphate = beta-D-fructose 6-phosphate [RHEA:11816]
Step 3 of 4: 6-phosphofructokinase (EC 2.7.1.11). Genes: pfkA (DK846_12320, A0A2V2MU70), pfkA (DK846_16640, A0A2V2N3G3)
  beta-D-fructose 6-phosphate + ATP = beta-D-fructose 1,6-bisphosphate + ADP + H(+) [RHEA:16109]

Sub-pathway: D-glyceraldehyde 3-phosphate from glycerone phosphate
Step 1 of 1: triose-phosphate isomerase (EC 5.3.1.1). Genes: tpiA (DK846_01195, A0A2V2N0B9)
  D-glyceraldehyde 3-phosphate = dihydroxyacetone phosphate [RHEA:18585]

Sub-pathway: pyruvate from D-glyceraldehyde 3-phosphate
Step 1 of 5: glyceraldehyde-3-phosphate dehydrogenase (phosphorylating) (EC 1.2.1.12); glyceraldehyde-3-phosphate dehydrogenase (NAD(P)(+)) (phosphorylating) (EC 1.2.1.59). Genes: gap (DK846_09740, A0A2V2MXU3)
  D-glyceraldehyde 3-phosphate + phosphate + NAD(+) = (2R)-3-phospho-glyceroyl phosphate + NADH + H(+) [RHEA:10300]
  D-glyceraldehyde 3-phosphate + phosphate + NADP(+) = (2R)-3-phospho-glyceroyl phosphate + NADPH + H(+) [RHEA:10296]
Step 2 of 5: phosphoglycerate kinase (EC 2.7.2.3). Genes: pgk (DK846_16630, A0A2V2N2U9), pgk (DK846_05215, A0A2V2N430)
  (2R)-3-phosphoglycerate + ATP = (2R)-3-phospho-glyceroyl phosphate + ADP [RHEA:14801]
Step 3 of 5: phosphoglycerate mutase (2,3-diphosphoglycerate-dependent) (EC 5.4.2.11); phosphoglycerate mutase (2,3-diphosphoglycerate-independent) (EC 5.4.2.12). Genes: gpmA (DK846_09815, A0A2V2MVT5), DK846_05785 (A0A2V2MZT3)
  (2R)-2-phosphoglycerate = (2R)-3-phosphoglycerate [RHEA:15901]
Step 4 of 5: phosphopyruvate hydratase (EC 4.2.1.11). Genes: eno (DK846_06870, A0A2V2MYY2), eno (DK846_09150, A0A2V2N349)
  (2R)-2-phosphoglycerate = phosphoenolpyruvate + H2O [RHEA:10164]
Step 5 of 5: pyruvate kinase (EC 2.7.1.40). Genes: pyk (DK846_05885, A0A2V2N928)
  pyruvate + ATP = phosphoenolpyruvate + ADP + H(+) [RHEA:18157]
